A KEGG organism pathway
Organism: Phascolarctos cinereus (koala) (Eukaryotes > Animals > Mammals > other Metatheria)
Genes are placed on KEGG's reference pathway by orthology. The organism may not use every step.

## Interactions and regulation (reference wiring, genes placed by orthology)
* C2 activates C3.
* C3 activates C3AR1.
* C3AR1 indirectly activates NFKB1/RELA.
* NFKB1/RELA has lost its interaction with NFKBIA.
* NFKB1/RELA induces expression of TNF, IL1B, IL6, IL12A/IL12B and CXCL8.
* C4A activates C3.
* C5 activates C5AR1.
* C5AR1 indirectly activates NFKB1/RELA.
* CD14 activates TLR4.
* TLR4 activates the complex of MYD88 + TIRAP.
* Ethanol activates C1QA/C1QB/C1QC.
* Ethanol indirectly activates IL17A.
* IL17A activates the complex of IL17RA + IL17RC.
* The complex of IL17RA + IL17RC indirectly activates NFKBIA.
* The complex of LY96 + TLR4 activates TICAM1.
* TICAM1 activates the complex of TRAF3 + TRAF6.
* MYD88 activates the complex of IRAK1 + IRAK4.
* The complex of IRAK1 + IRAK4 activates TRAF6.
* TRAF6 activates the complex of MAP3K7 + TAB1 + TAB2.
* The complex of MAP3K7 + TAB1 + TAB2 activates CHUK/IKBKB/IKBKG by phosphorylation.
* CHUK/IKBKB/IKBKG phosphorylates NFKBIA.
* TRAF3 activates the complex of TBK1 + IKBKE.
* The complex of TBK1 + IKBKE activates IRF3 by phosphorylation.
* IRF3 induces expression of LOC110199230 group (LOC110199230, LOC110199240, LOC110199247, LOC110199249, LOC110199250, LOC110199251, LOC110199253, LOC110199254, LOC110199255, LOC110201183, LOC110201199, LOC110201202, LOC110201203) and LOC110199211 group (LOC110199211, LOC110199212, LOC110199213, LOC110199216, LOC110199218).
* NFKB1/RELA induces expression of 110209790 [CXCL1_2_3]/110209791 [CXCL1_2_3].
* FASLG activates FAS.
* FAS activates FADD.
* FADD activates CASP8.
* CASP8 activates CASP3.
* TNF activates TNFRSF1A.
* TNFRSF1A activates the complex of FADD + TRADD and the complex of RIPK1 + TRADD.
* TNFRSF1A indirectly activates SREBF1.
* The complex of FADD + TRADD activates CASP8.
* The complex of RIPK1 + TRADD activates the complex of MAP3K7 + TAB3 + TAB2.
* The complex of MAP3K7 + TAB3 + TAB2 activates CHUK/IKBKB/IKBKG by phosphorylation.
* SREBF1 indirectly activates SREBF1.
* SREBF1 induces expression of FASN, ACACA, SCD5/SCD and LPIN2/LPIN3/LPIN1.
* TRA2A/TRA2B/110196540 [TRA2] activates LPIN2/LPIN3/LPIN1.
* LPIN2/LPIN3/LPIN1 activates the complex of PPARA + PPARGC1A.
* LPIN2/LPIN3/LPIN1 inhibits SREBF1.
* The complex of PPARA + PPARGC1A induces expression of CPT1A, ACADVL/110193114 [ACADVL], ACADM, ACOX3/ACOX1 and FABP1 group (FABP1, 110204018 [FABP1], 110204034 [FABP1], 110204131 [FABP1], 110204288 [FABP1], 110204366 [FABP1], 110204441 [FABP1], 110204617 [FABP1], 110204621 [FABP1], 110204622 [FABP1], 110204626 [FABP1], 110204630 [FABP1], 110204664 [FABP1], 110204665 [FABP1], 110204701 [FABP1]).
* ADIPOQ activates ADIPOR2/ADIPOR1.
* ADIPOR2/ADIPOR1 indirectly activates Calcium cation.
* Calcium cation activates CAMKK2.
* CAMKK2 activates PRKAA2 group (PRKAA2, PRKAA1, PRKAB2, PRKAB1, PRKAG1, PRKAG3, PRKAG2) by phosphorylation.
* PRKAA2 group activates PPARGC1A and MLYCD by phosphorylation.
* PRKAA2 group inhibits ACACB and ACACA by phosphorylation.
* PRKAA2 group activates NAD+.
* PRKAA2 group indirectly inhibits SREBF1.
* NAD+ activates SIRT1.
* Ethanol indirectly inhibits ADIPOR2/ADIPOR1 and PRKAA2 group.
* Ethanol activates NOX4.
* NOX4 activates Reactive oxygen species.
* Reactive oxygen species inhibits AKT2/AKT1/AKT3.
* Reactive oxygen species activates MAP3K5, MAP2K3/MAP2K6 and MAP3K14.
* MAP3K5 activates MAP2K4/MAP2K7.
* MAP2K4/MAP2K7 activates MAPK10/MAPK8/MAPK9 by phosphorylation.
* AKT2/AKT1/AKT3 activates CTNNB1 by phosphorylation.
* AKT2/AKT1/AKT3 inhibits GSK3B by phosphorylation.
* GSK3B inhibits CTNNB1 by phosphorylation.
* CTNNB1 activates TCF7 group (TCF7, TCF7L1, TCF7L2, LEF1).
* TCF7 group induces expression of CCND1.
* MAP2K3/MAP2K6 activates MAPK11 group (MAPK11, MAPK12, MAPK13, MAPK14).
* MAP3K14 activates CHUK/IKBKB/IKBKG.
* NFKBIA has lost its interaction with RELA/NFKB1.
* Acetaldehyde indirectly inhibits PRKAA2 group.
* Malonyl-CoA inhibits CPT1A/CPT1B/CPT1C.
* Reactive oxygen species indirectly inhibits PRKAA2 group.

## Genes
* ADH5 (110223057): S-(hydroxymethyl)glutathione dehydrogenase / alcohol dehydrogenase [K00121; EC 1.1.1.284, 1.1.1.1]
* ALDH2 (110196807): aldehyde dehydrogenase, mitochondrial [K00128; EC 1.2.1.3]
* ALDH16A1 (110219698): LOW QUALITY PROTEIN: aldehyde dehydrogenase family 16 member A1 [K00128; EC 1.2.1.3]
* ALDH1B1 (110220571): LOW QUALITY PROTEIN: aldehyde dehydrogenase X, mitochondrial [K00128; EC 1.2.1.3]
* ALDH3A2 (110222089): fatty aldehyde dehydrogenase isoform X1 [K00128; EC 1.2.1.3]
* ALDH9A1 (110202730): 4-trimethylaminobutyraldehyde dehydrogenase [K00149; EC 1.2.1.47, 1.2.1.3]
* ACOX3 (110212210): peroxisomal acyl-coenzyme A oxidase 3 isoform X1 [K00232; EC 1.3.3.6]
* ACOX1 (110219261): peroxisomal acyl-coenzyme A oxidase 1 isoform X1 [K00232; EC 1.3.3.6]
* ACADM (110195692): medium-chain specific acyl-CoA dehydrogenase, mitochondrial [K00249; EC 1.3.8.7]
* SCD5 (110209752): stearoyl-CoA desaturase 5 [K00507; EC 1.14.19.1]
* SCD (110214010): acyl-CoA desaturase isoform X1 [K00507; EC 1.14.19.1]
* FASN (110218312): fatty acid synthase isoform X1 [K00665; EC 2.3.1.85]
* C2 (110199442): complement C2 [K01332; EC 3.4.21.43]
* MLYCD (110212629): malonyl-CoA decarboxylase, mitochondrial [K01578; EC 4.1.1.9]
* ACACB (110222829): LOW QUALITY PROTEIN: acetyl-CoA carboxylase 2 [K01946; EC 6.4.1.2, 6.3.4.14, 2.1.3.15]
* CTNNB1 (110209121): LOW QUALITY PROTEIN: catenin beta-1 [K02105]
* CASP3 (110222594): caspase-3 [K02187; EC 3.4.22.56]
* FADD (110197147): FAS-associated death domain protein [K02373]
* NFKB1 (110209686): LOW QUALITY PROTEIN: nuclear factor NF-kappa-B p105 subunit [K02580]
* TCF7 (110211723): transcription factor 7 isoform X1 [K02620]
* RIPK1 (110201152): receptor-interacting serine/threonine-protein kinase 1 isoform X1 [K02861; EC 2.7.11.1]
* GSK3B (110208073): glycogen synthase kinase-3 beta isoform X1 [K03083; EC 2.7.11.26]
* TNF (110199397): tumor necrosis factor [K03156]
* TNFRSF1A (110213819): tumor necrosis factor receptor superfamily member 1A [K03158]
* TRADD (110210433): tumor necrosis factor receptor type 1-associated DEATH domain protein isoform X1 [K03171]
* TRAF3 (110197337): TNF receptor-associated factor 3 [K03174]
* TRAF6 (110192620): TNF receptor-associated factor 6 [K03175; EC 2.3.2.27]
* C1QA (110206037): complement C1q subcomponent subunit A [K03986]
* C1QB (110206039): complement C1q subcomponent subunit B [K03987]
* C1QC (110206038): complement C1q subcomponent subunit C [K03988]
* C4A (110199439): complement C4-A [K03989]
* C3 (110197414): complement C3 [K03990]
* C5 (110211344): LOW QUALITY PROTEIN: complement C5 [K03994]
* C3AR1 (110213888): C3a anaphylatoxin chemotactic receptor [K04009]
* C5AR1 (110202379): C5a anaphylatoxin chemotactic receptor 1 [K04010]
* FASLG (110197002): tumor necrosis factor ligand superfamily member 6 [K04389]
* FAS (110198951): tumor necrosis factor receptor superfamily member 6 [K04390]
* CD14 (110220949): monocyte differentiation antigen CD14 [K04391]
* CASP8 (110197193): caspase-8 [K04398; EC 3.4.22.61]
* TAB1 (110205796): TGF-beta-activated kinase 1 and MAP3K7-binding protein 1 isoform X1 [K04403]
* TAB2 (110208533): TGF-beta-activated kinase 1 and MAP3K7-binding protein 2 isoform X1 [K04404]
* MAP3K5 (110208922): mitogen-activated protein kinase kinase kinase 5 [K04426; EC 2.7.11.25]
* MAP3K7 (110192034): mitogen-activated protein kinase kinase kinase 7 isoform X1 [K04427; EC 2.7.11.25]
* MAP2K4 (110193880): dual specificity mitogen-activated protein kinase kinase 4 isoform X1 [K04430; EC 2.7.12.2]
* MAP2K7 (110202112): dual specificity mitogen-activated protein kinase kinase 7 isoform X1 [K04431; EC 2.7.12.2]
* MAP2K3 (110223168): dual specificity mitogen-activated protein kinase kinase 3 isoform X1 [K04432; EC 2.7.12.2]
* MAP2K6 (110219359): dual specificity mitogen-activated protein kinase kinase 6 isoform X1 [K04433; EC 2.7.12.2]
* MAPK10 (110209710): mitogen-activated protein kinase 10 isoform X1 [K04440; EC 2.7.11.24]
* MAPK8 (110215514): mitogen-activated protein kinase 8 isoform X1 [K04440; EC 2.7.11.24]
* MAPK9 (110216709): mitogen-activated protein kinase 9 isoform X1 [K04440; EC 2.7.11.24]
* MAPK11 (110205920): LOW QUALITY PROTEIN: mitogen-activated protein kinase 11 [K04441; EC 2.7.11.24]
* MAPK12 (110205921): mitogen-activated protein kinase 12 isoform X1 [K04441; EC 2.7.11.24]
* MAPK13 (110217326): mitogen-activated protein kinase 13 [K04441; EC 2.7.11.24]
* MAPK14 (110217327): mitogen-activated protein kinase 14 isoform X1 [K04441; EC 2.7.11.24]
* AKT2 (110202713): RAC-beta serine/threonine-protein kinase [K04456; EC 2.7.11.1]
* AKT1 (110203042): LOW QUALITY PROTEIN: RAC-alpha serine/threonine-protein kinase [K04456; EC 2.7.11.1]
* AKT3 (110205475): RAC-gamma serine/threonine-protein kinase isoform X1 [K04456; EC 2.7.11.1]
* MAP3K14 (110215732): mitogen-activated protein kinase kinase kinase 14 [K04466; EC 2.7.11.25]
* CHUK (110213919): inhibitor of nuclear factor kappa-B kinase subunit alpha isoform X1 [K04467; EC 2.7.11.10]
* TCF7L1 (110196343): transcription factor 7-like 1 isoform X1 [K04490]
* TCF7L2 (110209517): transcription factor 7-like 2 isoform X1 [K04491]
* LEF1 (110218610): lymphoid enhancer-binding factor 1 isoform X1 [K04492]
* CCND1 (110197171): G1/S-specific cyclin-D1 [K04503]
* IL1B (110192539): interleukin-1 beta [K04519]
* MYD88 (110197028): myeloid differentiation primary response protein MyD88 [K04729]
* IRAK1 (110201533): interleukin-1 receptor-associated kinase 1 isoform X1 [K04730; EC 2.7.11.1]
* IRAK4 (110199045): interleukin-1 receptor-associated kinase 4 isoform X1 [K04733; EC 2.7.11.1]
* NFKBIA (110211795): NF-kappa-B inhibitor alpha [K04734]
* RELA (110195563): transcription factor p65 isoform X1 [K04735]
* IL17RA (110218699): interleukin-17 receptor A [K05164]
* IL17RC (110204857): interleukin 17 receptor C [K05166]
* 110211440: lipopolysaccharide-binding protein-like [K05399]
* LY96 (110197277): lymphocyte antigen 96 isoform X1 [K05400]
* TIRAP (110218147): toll/interleukin-1 receptor domain-containing adapter protein [K05403]
* IL6 (110213115): interleukin-6 [K05405]
* IL12A (110210080): interleukin-12 subunit alpha [K05406]
* TBK1 (110211020): serine/threonine-protein kinase TBK1 [K05410; EC 2.7.11.10]
* IRF3 (110219913): interferon regulatory factor 3 isoform X1 [K05411]
* LOC110199230 (110199230): interferon tau-2-like [K05414]
* LOC110199240 (110199240): interferon omega-1-like [K05414]
* LOC110199247 (110199247): interferon omega-1-like [K05414]
* LOC110199249 (110199249): interferon tau-2-like [K05414]
* LOC110199250 (110199250): interferon tau-2-like [K05414]
* LOC110199251 (110199251): interferon tau-2-like [K05414]
* LOC110199253 (110199253): interferon tau-2-like [K05414]
* LOC110199254 (110199254): interferon tau-2-like [K05414]
* LOC110199255 (110199255): interferon tau-2-like [K05414]
* LOC110201183 (110201183): interferon tau-2-like [K05414]
* LOC110201199 (110201199): interferon tau-2-like [K05414]
* LOC110201202 (110201202): interferon tau-2-like [K05414]
* LOC110201203 (110201203): interferon alpha-2-like [K05414]
* LOC110199211 (110199211): interferon beta-like [K05415]
* LOC110199212 (110199212): interferon beta-like [K05415]
* LOC110199213 (110199213): interferon beta-like [K05415]
* LOC110199216 (110199216): interferon beta-like [K05415]
* LOC110199218 (110199218): interferon beta-like [K05415]
* IL12B (110212378): interleukin-12 subunit beta [K05425]
* IL17A (110213611): interleukin-17A [K05489]
* 110209790: permeability factor 2-like [K05505]
* 110209791: permeability factor 2-like [K05505]
* TICAM1 (110197380): TIR domain-containing adapter molecule 1 [K05842]
* SREBF1 (110194787): LOW QUALITY PROTEIN: sterol regulatory element-binding protein 1 [K07197]
* PRKAA2 (110201331): 5'-AMP-activated protein kinase catalytic subunit alpha-2 isoform X1 [K07198; EC 2.7.11.31]
* PRKAA1 (110215066): 5'-AMP-activated protein kinase catalytic subunit alpha-1 [K07198; EC 2.7.11.31]
* PRKAB2 (110219773): 5'-AMP-activated protein kinase, regulatory beta subunit [K07199]
* PRKAB1 (110222786): 5'-AMP-activated protein kinase, regulatory beta subunit [K07199]
* PRKAG1 (110194046): 5'-AMP-activated protein kinase, regulatory gamma subunit [K07200]
* PRKAG3 (110219430): 5'-AMP-activated protein kinase, regulatory gamma subunit [K07200]
* PRKAG2 (110223904): 5'-AMP-activated protein kinase, regulatory gamma subunit [K07200]
* FOXO1 (110196617): forkhead box protein O1 [K07201]
* PPARGC1A (110212474): alpha peroxisome proliferator-activated receptor gamma coactivator 1-alpha [K07202]
* IKBKB (110196387): inhibitor of nuclear factor kappa-B kinase subunit beta isoform X1 [K07209; EC 2.7.11.10]
* IKBKG (110200334): NF-kappa-B essential modulator isoform X1 [K07210]
* IKBKE (110219596): inhibitor of nuclear factor kappa-B kinase subunit epsilon isoform X1 [K07211; EC 2.7.11.10]
* PPARA (110201648): peroxisome proliferator-activated receptor alpha isoform X1 [K07294]
* ADIPOQ (110221313): adiponectin [K07296]
* ADIPOR2 (110218741): adiponectin receptor [K07297]
* ADIPOR1 (110219592): adiponectin receptor [K07297]
* CAMKK2 (110196822): calcium/calmodulin-dependent protein kinase kinase 2 [K07359; EC 2.7.11.17]
* CYP2E1 (110214053): cytochrome P450 2E1 [K07415; EC 1.14.14.-]
* FABP1 (110196349): LOW QUALITY PROTEIN: fatty acid-binding protein, liver [K08750]
* 110204018: fatty acid-binding protein 1, liver [K08750]
* 110204034: fatty acid-binding protein 1, liver [K08750]
* 110204131: fatty acid-binding protein 1, liver [K08750]
* 110204288: fatty acid-binding protein 1, liver [K08750]
* 110204366: fatty acid-binding protein 1, liver [K08750]
* 110204441: fatty acid-binding protein 1, liver [K08750]
* 110204617: fatty acid-binding protein 1, liver [K08750]
* 110204621: fatty acid-binding protein 1, liver [K08750]
* 110204622: fatty acid-binding protein 1, liver [K08750]
* 110204626: fatty acid-binding protein 1, liver [K08750]
* 110204630: fatty acid-binding protein 1, liver [K08750]
* 110204664: fatty acid-binding protein 1, liver [K08750]
* 110204665: fatty acid-binding protein 1, liver [K08750]
* 110204701: fatty acid-binding protein 1, liver [K08750]
* CPT1A (110195445): carnitine O-palmitoyltransferase 1, liver isoform [K08765; EC 2.3.1.21]
* FOXO3 (110222927): forkhead box protein O3 [K09408]
* 110193114: very long-chain specific acyl-CoA dehydrogenase, mitochondrial-like [K09479; EC 1.3.8.9]
* ACADVL (110194404): very long-chain specific acyl-CoA dehydrogenase, mitochondrial [K09479; EC 1.3.8.9]
* CXCL8 (110209794): interleukin-8-like isoform X1 [K10030]
* TLR4 (110211357): toll-like receptor 4 [K10160]
* ACACA (110212016): acetyl-CoA carboxylase 1 isoform X1 [K11262; EC 6.4.1.2, 6.3.4.14, 2.1.3.15]
* SIRT1 (110216385): LOW QUALITY PROTEIN: NAD-dependent protein deacetylase sirtuin-1 [K11411; EC 2.3.1.286]
* TAB3 (110198776): TAK1-binding protein 3 [K12793]
* 110196540: transformer-2 protein homolog beta-like isoform X1 [K12897]
* TRA2A (110212997): transformer-2 protein homolog alpha isoform X1 [K12897]
* TRA2B (110221340): transformer-2 protein homolog beta isoform X1 [K12897]
* 110203899: alcohol dehydrogenase 1/7 [K13951; EC 1.1.1.1]
* 110204264: alcohol dehydrogenase 1/7 [K13951; EC 1.1.1.1]
* 110204324: alcohol dehydrogenase 1/7 [K13951; EC 1.1.1.1]
* 110209668: alcohol dehydrogenase 1/7 [K13951; EC 1.1.1.1]
* 110209846: alcohol dehydrogenase 1/7 [K13951; EC 1.1.1.1]
* ALDH7A1 (110223911): alpha-aminoadipic semialdehyde dehydrogenase isoform X1 [K14085; EC 1.2.1.31, 1.2.1.8, 1.2.1.3]
* LPIN2 (110197060): phosphatidate phosphatase LPIN2 isoform X1 [K15728; EC 3.1.3.4]
* LPIN3 (110216863): phosphatidate phosphatase LPIN3 isoform X1 [K15728; EC 3.1.3.4]
* LPIN1 (110222628): LOW QUALITY PROTEIN: phosphatidate phosphatase LPIN1 [K15728; EC 3.1.3.4]
* CPT1B (110205905): carnitine O-palmitoyltransferase 1, muscle isoform isoform X1 [K19523; EC 2.3.1.21]
* CPT1C (110219957): carnitine O-palmitoyltransferase 1, brain isoform isoform X1 [K19524; EC 2.3.1.21]
* NOX4 (110213454): NADPH oxidase 4 [K21423; EC 1.6.3.-]

Name of this pathway: Alcoholic liver disease - Phascolarctos cinereus (koala)
KEGG pathway pcw04936
Class: Human Diseases > Endocrine and metabolic disease

Alcoholic liver disease (ALD) refers to the damages to the liver and its functions due to alcohol overconsumption. It ranges from simple steatosis to steatohepatitis, cirrhosis, and even hepatocellular carcinoma. Alcohol consumption promotes liver inflammation by increasing the translocation of gut-derived endotoxins to the portal circulation and activating Kupffer cells to produce TNF-alpha through the LPS/Toll like receptor (TLR) 4 pathways. TNF-alpha induces hepatocellular damage. When alcohol intake is chronic and heavy, steatosis is caused via generation of acetaldehyde, reactive oxygen species (ROS) and ER stress. ROS inhibits key hepatic transcriptional regulators such as AMP-activated kinase (AMPK) and peroxisome proliferator-activated receptor alpha (PPAR-alpha), which are responsible for fatty acid oxidation and export via ACC and CPT-1. The blockade of AMPK also leads to overexpression of SREBP-1, resulting in an increase of de novo lipogenesis. Moreover, excessive intracellular ROS production induced by ethanol and its metabolite have a critical role in ethanol-induced apoptosis, which may be the critical process in the exacerbation of ALD. It is inferred that the apoptotic signal derived from ROS that was produced by NOX, is mainly transduced through the JNK and p38 MAPK pathways.
